Vancomycin biosynthesis in Amycolatopsis vancoresmycina DSM 44592

Class: Antibiotic biosynthesis. Proteins placed by automatic annotation (unreviewed entries).

Other members. Genes: H480_39630 (R1HXC8)
